uracil degradation I (reductive)

Organism: Solanum pennellii
Source: SpennelliiCyc enzyme list, placed on PMN pathways by enzyme name (computationally predicted pathway/genome database)

Reaction steps:
1. uracil + NADPH + H+ => 5,6-dihydrouracil + NADP+ (EC 1.3.1.2; 1.3.1.2-RXN)
   no enzyme is linked to this step in the database
2. H2O + 5,6-dihydrouracil => H+ + 3-ureidopropanoate (EC 3.5.2.2; DIHYDROPYRIMIDINASE-RXN)
   enzyme: dihydropyrimidinase, encoded by Sopen03g028630, Sopen11g024720
3. 3-ureidopropanoate + H2O + 2 H+ => β-alanine + ammonium + CO2 (EC 3.5.1.6; BETA-UREIDOPROPIONASE-RXN)
   no enzyme is linked to this step in the database

Genes (2): Sopen03g028630, Sopen11g024720

Identifier: PWY-3982
Synonyms: β-alanine biosynthesis
Pathway class: β Alanine Biosynthesis; Uracil Degradation
Linked pathways: uracil -> pyrimidine deoxyribonucleosides degradation
Evidence in the reference record: computational

Summary (from the reference record of this pathway):
General Information: Pyrimidines can be catabolized through three different pathways. The best characterized is the reductive pathway (this pathway and thymine degradation(reductive)) in which pyrimidines are reduced toβ-amino acids, CO2 and ammonia. The pathway is found in mammals, microorganisms and plants [PMID 13428755, 13416173, 8650301]. The oxidative pathway is only found in a few bacterial species and has not been characterized nearly as well. In it uracil is converted to urea and malonate via barbiturate [PMID 12981104, 14955523]. A third pathway has recently been discovered in E. coli and other bacteria, but has not been characterized yet [PMID 16540542]. β-alanine is a central component of (R)-pantothenate and γ-butyrobetaine biosynthesis. In bacteria the synthesis of β-alanine occurs through the decarboxylation of L-aspartate. This route of biosynthesis however appears to be unique to prokaryotes and absent in eukaryotes. In several plants species as well as mammals β-alanine was shown to be derived from the degradation of uracil [PMID 8650301]. Radiotracer experiments in germinating grains of Triticum sativum and whole plants of Limonium latifolium showed that uracil can be efficiently converted to the β-alanine. Experiments in Arabidopsis plants indicate that pyrimidine degradation may play an important role in re-allocating nitrogen stored in pyrimidines to general nitrogen metabolism pathways under conditions of low nitrogen [PMID 19413687]. In Arabidopsis thaliana: In Arabidopsis thaliana, at least three different enzymes have been linked to this pathway based on mutant phenotypes. Mutant plants (pyd1, pyd2, and pyd3) have increased levels of uracil and decreased release of labeled CO2 from C14-labeled uracil [PMID 19413687]. Furthermore, pyd2 and pyd3 mutants cannot survive on uracil as their sole nitrogen source indicating that these two enzymes are required for uracil catabolism. pyd1 mutants can survive on uracil and have a higher fraction of labeled uracil metabolized than the other two mutants suggesting that another may catalyze the first reaction in the pathway or that an alternative route of uracil degradation that still includes the second and and third reactions shown in this pathway [PMID 19413687]. Transcripts of all three Arabidopsis genes associated with this pathway (PYD1, 2, and 3), are up-regulated by growth under low nitrogen conditions or in the presence of high levels of uracil [PMID 19413687]. Currently, very little is known about the sub-cellular compartmentation of this pathway. But, the finding that PYD1 localizes to the plastid, PYD2 to the secretory system, and PYD3 to the cytosol indicates that this degradation pathway may be associated with more than one organelle [PMID 19413687] and that various intermediates may need to be transported during the catabolic process.
